MapMan bin: External stimuli response > pathogen > effector-triggered immunity (ETI) network > EDS1-PAD4/SAG101 signalling heterodimers
Species: Fragaria vesca
Database: MapMan bin assignment (PLAZA 5.0)
Identifier: 26.9.2.4
Parent bin: External stimuli response > pathogen > effector-triggered immunity (ETI) network
Child terms with annotated genes: External stimuli response > pathogen > effector-triggered immunity (ETI) network > EDS1-PAD4/SAG101 signalling heterodimers > component EDS1 (2); External stimuli response > pathogen > effector-triggered immunity (ETI) network > EDS1-PAD4/SAG101 signalling heterodimers > component PAD4 (1); External stimuli response > pathogen > effector-triggered immunity (ETI) network > EDS1-PAD4/SAG101 signalling heterodimers > component SAG101 (3)

External stimuli response > pathogen > effector-triggered immunity (ETI) network > EDS1-PAD4/SAG101 signalling heterodimers > component EDS1 (2):
FvH4_1g24940 FvH4_5g16230

External stimuli response > pathogen > effector-triggered immunity (ETI) network > EDS1-PAD4/SAG101 signalling heterodimers > component PAD4 (1):
- FvH4_1g24940

External stimuli response > pathogen > effector-triggered immunity (ETI) network > EDS1-PAD4/SAG101 signalling heterodimers > component SAG101 (3):
- FvH4_6g50162
- FvH4_6g50160
- FvH4_2g18461
